GDP-alpha-D-mannose biosynthesis in Ectopseudomonas toyotomiensis

Class: Nucleotide-sugar biosynthesis. Proteins placed by automatic annotation (unreviewed entries).

Sub-pathway: GDP-alpha-D-mannose from alpha-D-mannose 1-phosphate (GTP route)
Step 1 of 1: mannose-1-phosphate guanylyltransferase (EC 2.7.7.13). Genes: SAMN05216177_103407 (A0A1I5RBZ8)
  alpha-D-mannose 1-phosphate + GTP + H(+) = GDP-alpha-D-mannose + diphosphate [RHEA:15229]
Step 1 of 1: mannose-1-phosphate guanylyltransferase (EC 2.7.7.13); mannose-6-phosphate isomerase (EC 5.3.1.8). Genes: SAMN05216177_101554 (A0A1I5NA54)
  alpha-D-mannose 1-phosphate + GTP + H(+) = GDP-alpha-D-mannose + diphosphate [RHEA:15229]
  D-mannose 6-phosphate = D-fructose 6-phosphate [RHEA:12356]
